A KEGG organism pathway
Organism: Juglans regia (English walnut) (Eukaryotes > Plants > Eudicots > Walnut family)
Projected from a reference pathway through KEGG orthologs, so not all of it need apply to this organism.

[Reaction sequence 1]
(1) Nitrate => Nitrite. Nitrite + NAD+ + H2O <=> Nitrate + NADH + H+ (R00794, EC 1.7.1.1, 1.7.1.2). Catalysed by nitrate reductase (NAD(P)H): 109006417, 109012439. Alternatively: Nitrite + NADP+ + H2O <=> Nitrate + NADPH + H+ (R00796, EC 1.7.1.2, 1.7.1.3). Catalysed by nitrate reductase (NAD(P)H): 109006417, 109012439.
(2) Nitrite => Ammonia. Ammonia + 2 H2O + 6 Oxidized ferredoxin <=> Nitrite + 6 Reduced ferredoxin + 6 H+ (R00790, EC 1.7.7.1). Catalysed by ferredoxin-nitrite reductase: 108982946.

[Further reactions]
* Ammonia => L-Glutamine. ATP + L-Glutamate + Ammonia <=> ADP + Orthophosphate + L-Glutamine (R00253, EC 6.3.1.2). Catalysed by glutamine synthetase: 108988099, 108988513, 108993245, 108995063, 109005909, 109021470.
* L-Glutamine => L-Glutamate. 2 L-Glutamate + 2 Oxidized ferredoxin <=> L-Glutamine + 2-Oxoglutarate + 2 Reduced ferredoxin + 2 H+ (R00021, EC 1.4.7.1). Catalysed by glutamate synthase (ferredoxin): 108995228, 109011587.
* L-Glutamate <=> Ammonia. L-Glutamate + NAD+ + H2O <=> 2-Oxoglutarate + Ammonia + NADH + H+ (R00243, EC 1.4.1.3). Catalysed by glutamate dehydrogenase (NAD(P)+): 108981408, 108983585, 108998782.
* L-Glutamate <=> Ammonia. L-Glutamate + NADP+ + H2O <=> 2-Oxoglutarate + Ammonia + NADPH + H+ (R00248, EC 1.4.1.3, 1.4.1.4). Catalysed by glutamate dehydrogenase (NAD(P)+): 108981408, 108983585, 108998782; glutamate dehydrogenase (NADP+): 108982900, 109007898.
* L-Glutamine => L-Glutamate. 2 L-Glutamate + NAD+ <=> L-Glutamine + 2-Oxoglutarate + NADH + H+ (R00093, EC 1.4.1.14). Catalysed by glutamate synthase (NADH): 109004582, 109013214.
* CO2 => HCO3-. HCO3- + H+ <=> CO2 + H2O (R10092, EC 4.2.1.1). Catalysed by carbonic anhydrase: 108986777, 108989237, 108991446, 108991463, 108992857, 108995678, 108997114, 109013692, 109020529; carbonic anhydrase: 108979077, 108979808, 108982057, 108985693, 108986559, 108986700, 108990296, 108990297, 108990298, 108990299, 109005252, 109008290, 109013155, 109020853, 109021818.
* HCO3- + Cyanate => Carbamate. Cyanate + H+ + HCO3- <=> CO2 + Carbamate (R03546, EC 4.2.1.104). Catalysed by cyanate lyase: 108991204.
* Formamide => Ammonia + Formate. Formamide + H2O <=> Formate + Ammonia (R00524, EC 3.5.1.49). Catalysed by formamidase: 108988557.

[Other genes on the map]
* 108979070: high affinity nitrate transporter 2.5-like [K02575]
* 108979104: high affinity nitrate transporter 2.5-like [K02575]
* 108985433: high-affinity nitrate transporter 2.1-like [K02575]
* 108990319: high affinity nitrate transporter 2.4-like [K02575]
* 109021642: high affinity nitrate transporter 2.7-like [K02575]
* 118349574: high affinity nitrate transporter 2.7-like [K02575]

The pathway described above: Nitrogen metabolism - Juglans regia (English walnut)
KEGG pathway jre00910
Class: Metabolism > Energy metabolism

[Modules complete in this genome]
* Assimilatory nitrate reduction, nitrate => ammonia (M00531)
